Organism: Hyphomicrobium denitrificans 1NES1. Proteins placed by automatic annotation (unreviewed entries).

Sub-pathway: cob(II)yrinate a,c-diamide from precorrin-2 (aerobic route)
Step 9 of 10: hydrogenobyrinic acid a,c-diamide synthase (glutamine-hydrolyzing) (EC 6.3.5.9). Genes: cobB (HYPDE_37088, N0B691)
  hydrogenobyrinate + 2 L-glutamine + 2 ATP + 2 H2O = hydrogenobyrinate a,c-diamide + 2 L-glutamate + 2 ADP + 2 phosphate + 2 H(+) [RHEA:12544]

Sub-pathway: adenosylcobalamin from cob(II)yrinate a,c-diamide
Step 2 of 7: corrinoid adenosyltransferase (EC 2.5.1.17). Genes: HYPDE_37148 (N0BF89), HYPDE_40938 (N0BHC8)
  2 cob(II)yrinate a,c diamide + reduced [electron-transfer flavoprotein] + 2 ATP = 2 adenosylcob(III)yrinate a,c-diamide + 2 triphosphate + oxidized [electron-transfer flavoprotein] + 3 H(+) [RHEA:11528]
  2 cob(II)alamin + reduced [electron-transfer flavoprotein] + 2 ATP = 2 adenosylcob(III)alamin + 2 triphosphate + oxidized [electron-transfer flavoprotein] + 3 H(+) [RHEA:28671]
Step 5 of 7: adenosylcobinamide-phosphate guanylyltransferase (EC 2.7.7.62); adenosylcobinamide kinase (EC 2.7.1.156). Genes: HYPDE_37143 (N0BG63)
  adenosylcob(III)inamide phosphate + GTP + H(+) = adenosylcob(III)inamide-GDP + diphosphate [RHEA:22712]
  adenosylcob(III)inamide + GTP = adenosylcob(III)inamide phosphate + GDP + H(+) [RHEA:15765]
  adenosylcob(III)inamide + ATP = adenosylcob(III)inamide phosphate + ADP + H(+) [RHEA:15769]
Step 7 of 7: adenosylcobinamide-GDP ribazoletransferase (EC 2.7.8.26). Genes: cobS (HYPDE_36473, N0BEQ9)
  alpha-ribazole 5'-phosphate + adenosylcob(III)inamide-GDP = adenosylcob(III)alamin 5'-phosphate + GMP + H(+) [RHEA:23560]
  alpha-ribazole + adenosylcob(III)inamide-GDP = adenosylcob(III)alamin + GMP + H(+) [RHEA:16049]

Not placed at a step:
Member: threonine-phosphate decarboxylase (EC 4.1.1.81). Genes: HYPDE_34973 (N0BDU1)
  O-phospho-L-threonine + H(+) = (R)-1-aminopropan-2-yl phosphate + CO2 [RHEA:11492]
Other members. Genes: HYPDE_37113 (N0B695), HYPDE_37108 (N0B7V4), cobD (HYPDE_37158, N0B7W4), HYPDE_37103 (N0BA20), cobQ (HYPDE_37153, N0BA26), HYPDE_37123 (N0BF86), HYPDE_37093 (N0BG56), HYPDE_37118 (N0BG59)

Pathway: adenosylcobalamin biosynthesis (cofactor biosynthesis) in Hyphomicrobium denitrificans 1NES1.
